beta-Lactam resistance - Brevibacterium aurantiacum
KEGG pathway blin01501
Organism: Brevibacterium aurantiacum (Prokaryotes > Bacteria > Actinomycetota > Brevibacterium)
Projected from a reference pathway through KEGG orthologs, so not all of it need apply to this organism.
Class: Human Diseases > Drug resistance: antimicrobial

Interactions and regulation (reference wiring, genes placed by orthology)
BLSMQ_2941 [nagZ] indirectly inhibits BLSMQ_2321 [blaI].
BLSMQ_2321 [blaI] represses expression of BLSMQ_3316 [penP].
BLSMQ_3316 [penP] inhibits beta-Lactam antibiotics.
beta-Lactam antibiotics inhibits BLSMQ_2348 [ftsI].
beta-Lactam antibiotics activates BLSMQ_2322 [blaR1].
BLSMQ_2322 [blaR1] inhibits BLSMQ_2321 [blaI].

Genes
BLSMQ_2941: Beta-hexosaminidase [K01207; EC 3.2.1.52]
BLSMQ_2322: hypothetical protein [K02172]
BLSMQ_2321: Transcriptional regulator, MecI family [K02171]
BLSMQ_3316: beta-lactamase related protein [K17836; EC 3.5.2.6]
BLSMQ_2348: Cell division protein FtsI [Peptidoglycan synthetase] [K03587; EC 3.4.16.4]

Modules complete in this genome
beta-Lactam resistance, Bla system (M00627)
